Organism: Elachura formosa. Proteins placed by automatic annotation (unreviewed entries).

Member: phosphatidylinositol-4,5-bisphosphate 3-kinase (EC 2.7.1.153); non-specific serine/threonine protein kinase (EC 2.7.11.1); phosphatidylinositol 3-kinase (EC 2.7.1.137); phosphatidylinositol-4-phosphate 3-kinase (EC 2.7.1.154). Genes: Pik3cg (ELAFOR_R00855, A0A851UIY1)
  a 1,2-diacyl-sn-glycero-3-phospho-(1D-myo-inositol-4,5-bisphosphate) + ATP = a 1,2-diacyl-sn-glycero-3-phospho-(1D-myo-inositol-3,4,5-trisphosphate) + ADP + H(+) [RHEA:21292]
  L-seryl-[protein] + ATP = O-phospho-L-seryl-[protein] + ADP + H(+) [RHEA:17989]
  a 1,2-diacyl-sn-glycero-3-phospho-(1D-myo-inositol) + ATP = a 1,2-diacyl-sn-glycero-3-phospho-(1D-myo-inositol-3-phosphate) + ADP + H(+) [RHEA:12709]
  a 1,2-diacyl-sn-glycero-3-phospho-(1D-myo-inositol 4-phosphate) + ATP = a 1,2-diacyl-sn-glycero-3-phospho-(1D-myo-inositol-3,4-bisphosphate) + ADP + H(+) [RHEA:18373]
Member: phosphatidylinositol-4,5-bisphosphate 3-kinase (EC 2.7.1.153); non-specific serine/threonine protein kinase (EC 2.7.11.1); phosphatidylinositol 3-kinase (EC 2.7.1.137). Genes: Pik3ca (ELAFOR_R00079, A0A851TTZ5)
  a 1,2-diacyl-sn-glycero-3-phospho-(1D-myo-inositol-4,5-bisphosphate) + ATP = a 1,2-diacyl-sn-glycero-3-phospho-(1D-myo-inositol-3,4,5-trisphosphate) + ADP + H(+) [RHEA:21292]
  L-seryl-[protein] + ATP = O-phospho-L-seryl-[protein] + ADP + H(+) [RHEA:17989]
  a 1,2-diacyl-sn-glycero-3-phospho-(1D-myo-inositol) + ATP = a 1,2-diacyl-sn-glycero-3-phospho-(1D-myo-inositol-3-phosphate) + ADP + H(+) [RHEA:12709]
  1-octadecanoyl-2-(5Z,8Z,11Z,14Z)-eicosatetraenoyl-sn-glycero-3-phospho-1D-myo-inositol 4,5-bisphosphate + ATP = 1-octadecanoyl-2-(5Z,8Z,11Z,14Z-eicosatetraenoyl)-sn-glycero-3-phospho-(1D-myo-inositol 3,4,5-triphosphate) + ADP + H(+) [RHEA:43396]
  1,2-dioctanoyl-sn-glycero-3-phospho-(1D-myo-inositol-4,5-bisphosphate) + ATP = 1,2-dioctanoyl-sn-glycero-3-phospho-(1D-myo-inositol-3,4,5-trisphosphate) + ADP + H(+) [RHEA:55632]
Member: phosphatidylinositol-4,5-bisphosphate 3-kinase (EC 2.7.1.153); phosphatidylinositol 3-kinase (EC 2.7.1.137). Genes: Pik3cd (ELAFOR_R09078, A0A851UC12)
  a 1,2-diacyl-sn-glycero-3-phospho-(1D-myo-inositol-4,5-bisphosphate) + ATP = a 1,2-diacyl-sn-glycero-3-phospho-(1D-myo-inositol-3,4,5-trisphosphate) + ADP + H(+) [RHEA:21292]
  1-octadecanoyl-2-(5Z,8Z,11Z,14Z)-eicosatetraenoyl-sn-glycero-3-phospho-1D-myo-inositol 4,5-bisphosphate + ATP = 1-octadecanoyl-2-(5Z,8Z,11Z,14Z-eicosatetraenoyl)-sn-glycero-3-phospho-(1D-myo-inositol 3,4,5-triphosphate) + ADP + H(+) [RHEA:43396]
  a 1,2-diacyl-sn-glycero-3-phospho-(1D-myo-inositol) + ATP = a 1,2-diacyl-sn-glycero-3-phospho-(1D-myo-inositol-3-phosphate) + ADP + H(+) [RHEA:12709]

Pathway: phosphatidylinositol phosphate biosynthesis (phospholipid metabolism) in Elachura formosa.
